# Vesicle trafficking > exocytic trafficking > secretory vesicle trafficking > ECHIDNA-YIP trafficking complex

Organism: Brassica oleracea
Source: MapMan bin assignment (PLAZA 5.0)

Vesicle trafficking > exocytic trafficking > secretory vesicle trafficking > ECHIDNA-YIP trafficking complex > component ECHIDNA (3):
BolC5t29490H, BolC8t48900H, BolC8t52489H

Vesicle trafficking > exocytic trafficking > secretory vesicle trafficking > ECHIDNA-YIP trafficking complex > component YIP4 (2):
BolC1t00869H BolC3t21189H

Vesicle trafficking > exocytic trafficking > secretory vesicle trafficking > ECHIDNA-YIP trafficking complex > component YIP5 (3):
BolC1t05704H, BolC5t34851H, BolC3t16428H

Identifier: 22.5.3.2
Parent bin: Vesicle trafficking > exocytic trafficking > secretory vesicle trafficking
Child terms with annotated genes: Vesicle trafficking > exocytic trafficking > secretory vesicle trafficking > ECHIDNA-YIP trafficking complex > component ECHIDNA (3); Vesicle trafficking > exocytic trafficking > secretory vesicle trafficking > ECHIDNA-YIP trafficking complex > component YIP4 (2); Vesicle trafficking > exocytic trafficking > secretory vesicle trafficking > ECHIDNA-YIP trafficking complex > component YIP5 (3)
